Organism: Sulfurihydrogenibium azorense Az-Fu1. Proteins placed by automatic annotation (unreviewed entries).

Member: preQ1 synthase (EC 1.7.1.13). Genes: queF (SULAZ_0560, C1DTW2)
  7-aminomethyl-7-carbaguanine + 2 NADP(+) = 7-cyano-7-carbaguanine + 2 NADPH + 3 H(+) [RHEA:13409]
Member: tRNA-guanosine(34) preQ1 transglycosylase (EC 2.4.2.29). Genes: tgt (SULAZ_1227, C1DVR0)
  7-aminomethyl-7-carbaguanine + guanosine(34) in tRNA = 7-aminomethyl-7-carbaguanosine(34) in tRNA + guanine [RHEA:24104]
Member: S-adenosylmethionine:tRNA ribosyltransferase-isomerase (EC 2.4.99.17). Genes: queA (SULAZ_0214, C1DXU9)
  7-aminomethyl-7-carbaguanosine(34) in tRNA + S-adenosyl-L-methionine = epoxyqueuosine(34) in tRNA + adenine + L-methionine + 2 H(+) [RHEA:32155]
Member: epoxyqueuosine reductase (EC 1.17.99.6). Genes: queH (SULAZ_0544, C1DTU6)
  epoxyqueuosine(34) in tRNA + AH2 = queuosine(34) in tRNA + A + H2O [RHEA:32159]

Pathway: tRNA-queuosine biosynthesis (trna modification) in Sulfurihydrogenibium azorense Az-Fu1.
